L-serine biosynthesis in Dubosiella newyorkensis

Class: Amino-acid biosynthesis. Proteins placed by automatic annotation (unreviewed entries).

Sub-pathway: L-serine from 3-phospho-D-glycerate
Step 1 of 3: phosphoglycerate dehydrogenase (EC 1.1.1.95); 2-oxoglutarate reductase (EC 1.1.1.399). Genes: BO225_10585 (A0A1U7NJZ4)
  (2R)-3-phosphoglycerate + NAD(+) = 3-phosphooxypyruvate + NADH + H(+) [RHEA:12641]
  (R)-2-hydroxyglutarate + NAD(+) = 2-oxoglutarate + NADH + H(+) [RHEA:49612]
Step 2 of 3: phosphoserine transaminase (EC 2.6.1.52). Genes: serC (BO225_10590, A0A1U7NK01)
  O-phospho-L-serine + 2-oxoglutarate = 3-phosphooxypyruvate + L-glutamate [RHEA:14329]
  4-(phosphooxy)-L-threonine + 2-oxoglutarate = (R)-3-hydroxy-2-oxo-4-phosphooxybutanoate + L-glutamate [RHEA:16573]
